Organism: Oryza brachyantha
Source: MapMan bin assignment (PLAZA 5.0)

Genes assigned to this bin (10):
- LOC102702343 (potassium channel AKT1)
- LOC102708684 (potassium channel KAT1)
- LOC102711193 (potassium channel KAT2)
- LOC102714735 (potassium channel AKT2)
- LOC102715251 (potassium channel KAT6-like)
- LOC102715776 (potassium channel KAT4-like)
- LOC102720596 (potassium channel KOR2)
- LOC102722537 (potassium channel KAT3)
- OB06G18790
- OB07G13690

MapMan bin: Solute transport > channels > VIC superfamily > voltage-gated potassium cation channel (AKT/SKOR/GORK)
Identifier: 24.3.2.2
Parent bin: Solute transport > channels > VIC superfamily
